N(7)-methylguanine-tRNA biosynthesis in Penicillium subrubescens

Class: tRNA modification. Proteins placed by automatic annotation (unreviewed entries).

Member: tRNA (guanine(46)-N(7))-methyltransferase (EC 2.1.1.33). Genes: TRM8 (PENSUB_1547, A0A1Q5UJZ2)
  guanosine(46) in tRNA + S-adenosyl-L-methionine = N(7)-methylguanosine(46) in tRNA + S-adenosyl-L-homocysteine [RHEA:42708]
Other members. Genes: PENSUB_1833 (A0A1Q5UJ12)
